Protein homeostasis > ubiquitin-proteasome system > ubiquitin-fold protein deconjugation > ubiquitin deconjugation > OTU deubiquitinase activities > deubiquitinase (OTU3-4)
Oryza sativa Japonica Group, MapMan bin assignment (MapMan store resource 541)

Identifier: 19.2.3.1.2.3
Parent bin: Protein homeostasis > ubiquitin-proteasome system > ubiquitin-fold protein deconjugation > ubiquitin deconjugation > OTU deubiquitinase activities

Genes assigned to this bin (4):
LOC4325039 LOC4332354 LOC4345979 LOC4347429
